(R)-mevalonate degradation in Dolosicoccus paucivorans

Class: Metabolic intermediate metabolism. Proteins placed by automatic annotation (unreviewed entries).

Sub-pathway: (S)-3-hydroxy-3-methylglutaryl-CoA from (R)-mevalonate
Step 1 of 1: hydroxymethylglutaryl-CoA reductase (EC 1.1.1.88). Genes: CJ205_02080 (A0A2N6SP82)
  (R)-mevalonate + 2 NAD(+) + CoA = (3S)-3-hydroxy-3-methylglutaryl-CoA + 2 NADH + 2 H(+) [RHEA:14833]
